Escherichia coli U14A

Carbohydrate-active enzymes of this genome, by CAZy family (locus or protein name [GenBank protein]).
Taxonomy ID: 562
Lineage: cellular organisms; Bacteria; Pseudomonadati; Pseudomonadota; Gammaproteobacteria; Enterobacterales; Enterobacteriaceae; Escherichia
Glycoside Hydrolases (GH) in 48 proteins; GlycosylTransferases (GT) in 47 proteins; Carbohydrate Esterases (CE) in 6 proteins; Carbohydrate-Binding Modules (CBM) in 9 proteins

GH1
  U14A_03993 (BglB) [QAZ93142.1]
  U14A_03036 (BglA) [QAZ92200.1]
GH2
  U14A_03316 (EbgA) [QAZ92476.1]
  U14A_01710 (UidA) [QAZ90910.1]
  U14A_00359 (LacZ) [QAZ89586.1]
GH3
  U14A_01175 (NagZ) [QAZ90384.1]
  U14A_02317 [QAZ91505.1]
GH4
  U14A_04440 (MelA) [QAZ93560.1]
  U14A_01825 (ChbF) [QAZ91023.1]
GH8
  U14A_03766 (BcsZ) [QAZ92917.1]
GH13
  U14A_03809 (MalS) [QAZ92959.1]
  U14A_04644 (TreC) [QAZ93760.1]
  U14A_01520 (GtfA) [QAZ90724.1]
  U14A_02068 (AmyA) [QAZ91263.1]
GH23
  U14A_03102 (MltC) [QAZ92266.1]
  U14A_02711 (Mltf_2) [QAZ91889.1]
  U14A_01295 (EmtA) [QAZ90502.1]
  U14A_00974 (Mltf_1) [QAZ90185.1]
  U14A_04856 (SlT) [QAZ93966.1]
GH23+CBM50+CBM50
  U14A_00221 (MltD) [QAZ89451.1]
GH24
  U14A_01433 (RrrD) [QAZ90637.1]
GH25
  U14A_02286 (AcM) [QAZ91474.1]
GH31
  U14A_00020 [QAZ89256.1]
  U14A_03929 (YicI) [QAZ93079.1]
GH32
  U14A_02892 (ScrB) [QAZ92060.1]
GH33
  U14A_00661 [QAZ89880.1]
GH37
  U14A_03754 (TreF) [QAZ92905.1]
  U14A_01304 (TreA) [QAZ90511.1]
GH38
  U14A_00715 (MngB) [QAZ89934.1]
GH63
  U14A_03320 (YgjK) [QAZ92480.1]
GH65
  U14A_01527 (KojP) [QAZ90731.1]
GH73
  U14A_01148 (Flgj_2) (fragment) [QAZ90357.1]
GH77
  U14A_03643 (MalQ) [QAZ92794.1]
GH102
  U14A_02929 (MltA) [QAZ92097.1]
GH103
  U14A_02816 (MltB) [QAZ91984.1]
GH104
  U14A_01229 [QAZ90436.1]
GH127
  U14A_03825 (Hypba1) [QAZ92975.1]
GH186
  U14A_01116 (MdoG) [QAZ90325.1]
  U14A_01581 (MdoD) [QAZ90785.1]
GHnc
  U14A_03808 [QAZ92958.1]
  U14A_02941 [QAZ92106.1]
  U14A_A00001 [QAZ93977.1]
  U14A_01165 (MltG) [QAZ90374.1]
GT2
  U14A_02155 (IcaA) [QAZ91343.1]
  U14A_03853 (EpsJ) [QAZ93003.1]
  U14A_01117 (MdoH) [QAZ90326.1]
  U14A_02220 (WbbL) [QAZ91408.1]
  U14A_02438 (ArnC) [QAZ91625.1]
  U14A_03768 (BcsA) [QAZ92919.1]
  U14A_02248 (WfgD) [QAZ91436.1]
  U14A_02244 [QAZ91432.1]
  U14A_02225 [QAZ91413.1]
  U14A_04745 (TuaG) (fragment) [QAZ93858.1]
  U14A_01095 (PgaC) [QAZ90305.1]
GT2+GT25
  U14A_00254 [QAZ89483.1]
GT4
  U14A_02239 (KanE) [QAZ91427.1]
  U14A_02224 (GlgM) [QAZ91412.1]
  U14A_03865 (Bsha_2) [QAZ93015.1]
  U14A_02233 (Bsha_1) [QAZ91421.1]
  U14A_02221 [QAZ91409.1]
  U14A_03868 (RfaG) [QAZ93018.1]
GT5
  U14A_03656 (GlgA) [QAZ92807.1]
GT8
  U14A_03864 (Gspa_3) [QAZ93014.1]
  U14A_03863 (Gspa_2) [QAZ93013.1]
GT9
  U14A_03860 [QAZ93010.1]
  U14A_03857 (RfaF) [QAZ93007.1]
  U14A_03869 (RfaQ) [QAZ93019.1]
  U14A_03858 (RfaC) [QAZ93008.1]
GT19
  U14A_00191 (LpxB) [QAZ89427.1]
GT20
  U14A_01980 (OtsA) [QAZ91178.1]
GT26
  U14A_04061 (WecG) [QAZ93204.1]
GT28
  U14A_00092 (MurG) [QAZ89328.1]
GT30
  U14A_03870 (WaaA) [QAZ93020.1]
GT35
  U14A_03644 (Malp_1) [QAZ92795.1]
  U14A_03655 (Malp_2) [QAZ92806.1]
GT51
  U14A_03441 (MtgA) [QAZ92599.1]
  U14A_00155 (MrcB) [QAZ89391.1]
  U14A_03622 (MrcA) [QAZ92773.1]
  U14A_02678 (PbpC) [QAZ91856.1]
GT56
  U14A_04059 (WecF) [QAZ93202.1]
GT73
  U14A_03861 [QAZ93011.1]
GT83
  U14A_02441 (ArnT) [QAZ91628.1]
GT107+GT107
  U14A_03189 [QAZ92350.1]
GT119
  U14A_00091 (FtsW) [QAZ89327.1]
  U14A_00616 (MrdB) [QAZ89842.1]
GT120
  U14A_04060 (WzyE) [QAZ93203.1]
GT121
  U14A_03859 (RfaL) [QAZ93009.1]
GT140
  U14A_03193 [QAZ92354.1]
GTnc
  U14A_02246 [QAZ91434.1]
CE4+GH153
  U14A_01096 (PgaB) [QAZ90306.1]
CE8
  U14A_00757 (YbhC) [QAZ89969.1]
CE9
  U14A_00656 (Naga_1) [QAZ89875.1]
  U14A_03372 (Naga_2) [QAZ92532.1]
CE11
  U14A_00098 (LpxC) [QAZ89334.1]
CEnc
  U14A_04771 (Nans_4) [QAZ93884.1]
CBM5+CBM5+CBM5+CBM5+CBM5+GH18
  U14A_03569 (ChiA) [QAZ92720.1]
CBM34+GH13
  U14A_00406 (MalZ) [QAZ89633.1]
CBM48+GH13
  U14A_03659 (GlgB) [QAZ92810.1]
  U14A_03658 (GlgX) [QAZ92809.1]
CBM50
  U14A_02778 [QAZ91951.1]
  U14A_01941 (MepM) [QAZ91139.1]
  U14A_02861 (Nlpd_1) [QAZ92029.1]
  U14A_02998 (Nlpd_2) [QAZ92162.1]